L-proline degradation into L-glutamate in Marinobacter lipolyticus SM19

Class: Amino-acid degradation. Proteins placed by automatic annotation (unreviewed entries).

Sub-pathway: L-glutamate from L-proline
Step 2 of 2: L-glutamate gamma-semialdehyde dehydrogenase (EC 1.2.1.88); proline dehydrogenase (EC 1.5.5.2). Genes: MARLIPOL_02555 (R8B4L8), MARLIPOL_00205 (R8B697)
  L-glutamate 5-semialdehyde + NAD(+) + H2O = L-glutamate + NADH + 2 H(+) [RHEA:30235]
  L-proline + a quinone = (S)-1-pyrroline-5-carboxylate + a quinol + H(+) [RHEA:23784]
